# Protein modification > lipidation > glycophosphatidylinositol (GPI) anchor addition > GPI transamidase complex > component GAA1

Organism: Arabidopsis thaliana
Source: MapMan bin assignment (MapMan store resource 532)

Genes assigned to this bin (1):
- AT5G19130 (GPI transamidase component family protein / Gaa1-like family protein)

Identifier: 18.3.4.2.5
Parent bin: Protein modification > lipidation > glycophosphatidylinositol (GPI) anchor addition > GPI transamidase complex
